Purine nucleoside salvage in Rousettus aegyptiacus

Class: Purine metabolism. Proteins placed by automatic annotation (unreviewed entries).

Member: purine-nucleoside phosphorylase (EC 2.4.2.1). Genes: HJG63_015573 (A0A7J8IQV3)
  guanosine + phosphate = alpha-D-ribose 1-phosphate + guanine [RHEA:13233]
  inosine + phosphate = alpha-D-ribose 1-phosphate + hypoxanthine [RHEA:27646]
  2'-deoxyinosine + phosphate = 2-deoxy-alpha-D-ribose 1-phosphate + hypoxanthine [RHEA:27750]
  2'-deoxyguanosine + phosphate = 2-deoxy-alpha-D-ribose 1-phosphate + guanine [RHEA:27738]
Member: purine-nucleoside phosphorylase (EC 2.4.2.1). Genes: HJG63_015573 (A0A7J8IQG5)
  inosine + phosphate = alpha-D-ribose 1-phosphate + hypoxanthine [RHEA:27646]
  guanosine + phosphate = alpha-D-ribose 1-phosphate + guanine [RHEA:13233]
  2'-deoxyinosine + phosphate = 2-deoxy-alpha-D-ribose 1-phosphate + hypoxanthine [RHEA:27750]
  2'-deoxyguanosine + phosphate = 2-deoxy-alpha-D-ribose 1-phosphate + guanine [RHEA:27738]
